Organism: Ursus maritimus. Proteins placed by automatic annotation (unreviewed entries).

Member: carnitine O-palmitoyltransferase (EC 2.3.1.21). Genes: CPT1B (A0A384D2W1), CPT1A (A0A8M1GIK1)
  (R)-carnitine + hexadecanoyl-CoA = O-hexadecanoyl-(R)-carnitine + CoA [RHEA:12661]
Member: carnitine O-palmitoyltransferase (EC 2.3.1.21); carnitine O-octanoyltransferase (EC 2.3.1.137). Genes: CPT2 (A0A384CSE3)
  (R)-carnitine + hexadecanoyl-CoA = O-hexadecanoyl-(R)-carnitine + CoA [RHEA:12661]
  octanoyl-CoA + (R)-carnitine = O-octanoyl-(R)-carnitine + CoA [RHEA:17177]
  4,8-dimethylnonanoyl-CoA + (R)-carnitine = O-4,8-dimethylnonanoyl-(R)-carnitine + CoA [RHEA:44860]
  tetradecanoyl-CoA + (R)-carnitine = O-tetradecanoyl-(R)-carnitine + CoA [RHEA:44832]
  eicosanoyl-CoA + (R)-carnitine = O-eicosanoyl-(R)-carnitine + CoA [RHEA:44844]
  decanoyl-CoA + (R)-carnitine = O-decanoyl-(R)-carnitine + CoA [RHEA:44828]
  (R)-carnitine + octadecanoyl-CoA = O-octadecanoyl-(R)-carnitine + CoA [RHEA:44840]
  (9Z)-tetradecenoyl-CoA + (R)-carnitine = O-(9Z)-tetradecenoyl-(R)-carnitine + CoA [RHEA:44848]
  (R)-carnitine + (9Z)-octadecenoyl-CoA = O-(9Z)-octadecenoyl-(R)-carnitine + CoA [RHEA:44856]
  dodecanoyl-CoA + (R)-carnitine = O-dodecanoyl-R-carnitine + CoA [RHEA:40279]
  (5Z)-tetradecenoyl-CoA + (R)-carnitine = O-(5Z)-tetradecenoyl-(R)-carnitine + CoA [RHEA:44852]
Member: enoyl-CoA hydratase (EC 4.2.1.17); long-chain-3-hydroxyacyl-CoA dehydrogenase (EC 1.1.1.211). Genes: HADHA (A0A384CVR4)
  a (3S)-3-hydroxyacyl-CoA = a (2E)-enoyl-CoA + H2O [RHEA:16105]
  a 4-saturated-(3S)-3-hydroxyacyl-CoA = a (3E)-enoyl-CoA + H2O [RHEA:20724]
  (3S)-hydroxyhexadecanoyl-CoA + NAD(+) = 3-oxohexadecanoyl-CoA + NADH + H(+) [RHEA:31159]
  (3S)-hydroxydecanoyl-CoA + NAD(+) = 3-oxodecanoyl-CoA + NADH + H(+) [RHEA:31187]
  (3S)-hydroxyoctanoyl-CoA + NAD(+) = 3-oxooctanoyl-CoA + NADH + H(+) [RHEA:31195]
  (3S)-hydroxyhexadecanoyl-CoA = (2E)-hexadecenoyl-CoA + H2O [RHEA:31163]
  (3S)-3-hydroxydodecanoyl-CoA = (2E)-dodecenoyl-CoA + H2O [RHEA:31075]
  (3S)-3-hydroxydodecanoyl-CoA + NAD(+) = 3-oxododecanoyl-CoA + NADH + H(+) [RHEA:31179]
  (3S)-hydroxytetradecanoyl-CoA + NAD(+) = 3-oxotetradecanoyl-CoA + NADH + H(+) [RHEA:31167]
  (3S)-hydroxyoctanoyl-CoA = (2E)-octenoyl-CoA + H2O [RHEA:31199]
  1'-[1,2-di-(9Z,12Z-octadecadienoyl)-sn-glycero-3-phospho]-3'-[1-(9Z,12Z-octadecadienoyl)-sn-glycero-3-phospho]-glycerol + (9Z,12Z)-octadecadienoyl-CoA = 1',3'-bis-[1,2-di-(9Z,12Z-octadecadienoyl)-sn-glycero-3-phospho]-glycerol + CoA [RHEA:43672]
  a long-chain (3S)-3-hydroxy fatty acyl-CoA + NAD(+) = a long-chain 3-oxo-fatty acyl-CoA + NADH + H(+) [RHEA:52656]
  1'-[1,2-di-(9Z,12Z-octadecadienoyl)-sn-glycero-3-phospho]-3'-[1-(9Z,12Z-octadecadienoyl)-sn-glycero-3-phospho]-glycerol + (9Z)-octadecenoyl-CoA = 1'-[1,2-di-(9Z,12Z-octadecadienoyl)-sn-glycero-3-phospho]-3'-[1-(9Z,12Z-octadecadienoyl)-2-(9Z-octadecenoyl)-sn-glycero-3-phospho]-glycerol + CoA [RHEA:43676]
  1'-[1,2-di-(9Z,12Z-octadecadienoyl)-sn-glycero-3-phospho]-3'-[1-(9Z,12Z-octadecadienoyl)-sn-glycero-3-phospho]-glycerol + hexadecanoyl-CoA = 1'-[1,2-di-(9Z,12Z-octadecadienoyl)-sn-glycero-3-phospho]-3'-[1-(9Z,12Z-octadecadienoyl)-2-hexadecanoyl-sn-glycero-3-phospho]-glycerol + CoA [RHEA:43680]
Member: enoyl-CoA hydratase (EC 4.2.1.17); long-chain-3-hydroxyacyl-CoA dehydrogenase (EC 1.1.1.211). Genes: HADHA (A0A384CVP7)
  a (3S)-3-hydroxyacyl-CoA = a (2E)-enoyl-CoA + H2O [RHEA:16105]
  a 4-saturated-(3S)-3-hydroxyacyl-CoA = a (3E)-enoyl-CoA + H2O [RHEA:20724]
  (3S)-hydroxyhexadecanoyl-CoA + NAD(+) = 3-oxohexadecanoyl-CoA + NADH + H(+) [RHEA:31159]
  (3S)-hydroxydecanoyl-CoA + NAD(+) = 3-oxodecanoyl-CoA + NADH + H(+) [RHEA:31187]
  (3S)-hydroxyoctanoyl-CoA + NAD(+) = 3-oxooctanoyl-CoA + NADH + H(+) [RHEA:31195]
  (3S)-hydroxyhexadecanoyl-CoA = (2E)-hexadecenoyl-CoA + H2O [RHEA:31163]
  (3S)-3-hydroxydodecanoyl-CoA + NAD(+) = 3-oxododecanoyl-CoA + NADH + H(+) [RHEA:31179]
  (3S)-hydroxytetradecanoyl-CoA + NAD(+) = 3-oxotetradecanoyl-CoA + NADH + H(+) [RHEA:31167]
  (3S)-hydroxyoctanoyl-CoA = (2E)-octenoyl-CoA + H2O [RHEA:31199]
  (3S)-3-hydroxydodecanoyl-CoA = (2E)-dodecenoyl-CoA + H2O [RHEA:31075]
  a long-chain (3S)-3-hydroxy fatty acyl-CoA + NAD(+) = a long-chain 3-oxo-fatty acyl-CoA + NADH + H(+) [RHEA:52656]
  1'-[1,2-di-(9Z,12Z-octadecadienoyl)-sn-glycero-3-phospho]-3'-[1-(9Z,12Z-octadecadienoyl)-sn-glycero-3-phospho]-glycerol + (9Z,12Z)-octadecadienoyl-CoA = 1',3'-bis-[1,2-di-(9Z,12Z-octadecadienoyl)-sn-glycero-3-phospho]-glycerol + CoA [RHEA:43672]
  1'-[1,2-di-(9Z,12Z-octadecadienoyl)-sn-glycero-3-phospho]-3'-[1-(9Z,12Z-octadecadienoyl)-sn-glycero-3-phospho]-glycerol + (9Z)-octadecenoyl-CoA = 1'-[1,2-di-(9Z,12Z-octadecadienoyl)-sn-glycero-3-phospho]-3'-[1-(9Z,12Z-octadecadienoyl)-2-(9Z-octadecenoyl)-sn-glycero-3-phospho]-glycerol + CoA [RHEA:43676]
  1'-[1,2-di-(9Z,12Z-octadecadienoyl)-sn-glycero-3-phospho]-3'-[1-(9Z,12Z-octadecadienoyl)-sn-glycero-3-phospho]-glycerol + hexadecanoyl-CoA = 1'-[1,2-di-(9Z,12Z-octadecadienoyl)-sn-glycero-3-phospho]-3'-[1-(9Z,12Z-octadecadienoyl)-2-hexadecanoyl-sn-glycero-3-phospho]-glycerol + CoA [RHEA:43680]
Member: carnitine O-octanoyltransferase (EC 2.3.1.137). Genes: CROT (A0A384BP98)
  octanoyl-CoA + (R)-carnitine = O-octanoyl-(R)-carnitine + CoA [RHEA:17177]
  4,8-dimethylnonanoyl-CoA + (R)-carnitine = O-4,8-dimethylnonanoyl-(R)-carnitine + CoA [RHEA:44860]
Member: palmitoyl-protein hydrolase (EC 3.1.2.22). Genes: CPT1C (A0A8M1G3P8)
  S-hexadecanoyl-L-cysteinyl-[protein] + H2O = L-cysteinyl-[protein] + hexadecanoate + H(+) [RHEA:19233]
Member: 3-hydroxyacyl-CoA dehydrogenase (EC 1.1.1.35); enoyl-CoA hydratase (EC 4.2.1.17); Delta(3)-Delta(2)-enoyl-CoA isomerase (EC 5.3.3.8). Genes: EHHADH (A0A384D959)
  a (3S)-3-hydroxyacyl-CoA + NAD(+) = a 3-oxoacyl-CoA + NADH + H(+) [RHEA:22432]
  a 4-saturated-(3S)-3-hydroxyacyl-CoA = a (3E)-enoyl-CoA + H2O [RHEA:20724]
  a (3E)-enoyl-CoA = a 4-saturated (2E)-enoyl-CoA [RHEA:45228]
  a (3Z)-enoyl-CoA = a 4-saturated (2E)-enoyl-CoA [RHEA:45900]
  (3S)-hydroxyhexadecanoyl-CoA + NAD(+) = 3-oxohexadecanoyl-CoA + NADH + H(+) [RHEA:31159]
  (3S)-hydroxyhexanoyl-CoA = (2E)-hexenoyl-CoA + H2O [RHEA:30547]
  (3S)-hydroxydecanoyl-CoA = (2E)-decenoyl-CoA + H2O [RHEA:31191]
  (3S)-hydroxydecanoyl-CoA + NAD(+) = 3-oxodecanoyl-CoA + NADH + H(+) [RHEA:31187]
  (3E)-decenoyl-CoA = (2E)-decenoyl-CoA [RHEA:45752]
  (3E)-hexenoyl-CoA = (2E)-hexenoyl-CoA [RHEA:45736]
  (3S)-hydroxyhexadecanoyl-CoA = (2E)-hexadecenoyl-CoA + H2O [RHEA:31163]
  (3Z)-hexenoyl-CoA = (2E)-hexenoyl-CoA [RHEA:45748]
  (3E,5Z)-tetradecadienoyl-CoA = (2E,5Z)-tetradecadienoyl-CoA [RHEA:47464]
  (3E,5Z)-octadienoyl-CoA = (2E,5Z)-octadienoyl-CoA [RHEA:49932]
  (3S)-hydroxyhexadecanedioyl-CoA + NAD(+) = 3-oxohexadecanedioyl-CoA + NADH + H(+) [RHEA:40267]
  (2E)-hexadecenedioyl-CoA + H2O = (3S)-hydroxyhexadecanedioyl-CoA [RHEA:40259]
  (2S,3S)-3-hydroxy-2-methylbutanoyl-CoA = (2E)-2-methylbut-2-enoyl-CoA + H2O [RHEA:31119]
Member: 3-hydroxyacyl-CoA dehydrogenase (EC 1.1.1.35); enoyl-CoA hydratase (EC 4.2.1.17); Delta(3)-Delta(2)-enoyl-CoA isomerase (EC 5.3.3.8). Genes: EHHADH (A0A8M1F5K8)
  a (3S)-3-hydroxyacyl-CoA + NAD(+) = a 3-oxoacyl-CoA + NADH + H(+) [RHEA:22432]
  a 4-saturated-(3S)-3-hydroxyacyl-CoA = a (3E)-enoyl-CoA + H2O [RHEA:20724]
  a (3E)-enoyl-CoA = a 4-saturated (2E)-enoyl-CoA [RHEA:45228]
  a (3Z)-enoyl-CoA = a 4-saturated (2E)-enoyl-CoA [RHEA:45900]
  (3S)-hydroxyhexadecanoyl-CoA + NAD(+) = 3-oxohexadecanoyl-CoA + NADH + H(+) [RHEA:31159]
  (3S)-hydroxyhexanoyl-CoA = (2E)-hexenoyl-CoA + H2O [RHEA:30547]
  (3S)-hydroxydecanoyl-CoA = (2E)-decenoyl-CoA + H2O [RHEA:31191]
  (3S)-hydroxydecanoyl-CoA + NAD(+) = 3-oxodecanoyl-CoA + NADH + H(+) [RHEA:31187]
  (3E)-decenoyl-CoA = (2E)-decenoyl-CoA [RHEA:45752]
  (3E)-hexenoyl-CoA = (2E)-hexenoyl-CoA [RHEA:45736]
  (3S)-hydroxyhexadecanoyl-CoA = (2E)-hexadecenoyl-CoA + H2O [RHEA:31163]
  (3Z)-hexenoyl-CoA = (2E)-hexenoyl-CoA [RHEA:45748]
  (3E,5Z)-octadienoyl-CoA = (2E,5Z)-octadienoyl-CoA [RHEA:49932]
  (3E,5Z)-tetradecadienoyl-CoA = (2E,5Z)-tetradecadienoyl-CoA [RHEA:47464]
  (2S,3S)-3-hydroxy-2-methylbutanoyl-CoA = (2E)-2-methylbut-2-enoyl-CoA + H2O [RHEA:31119]
  (3S)-hydroxyhexadecanedioyl-CoA + NAD(+) = 3-oxohexadecanedioyl-CoA + NADH + H(+) [RHEA:40267]
  (2E)-hexadecenedioyl-CoA + H2O = (3S)-hydroxyhexadecanedioyl-CoA [RHEA:40259]
Member: 3-hydroxyacyl-CoA dehydrogenase (EC 1.1.1.35); enoyl-CoA hydratase (EC 4.2.1.17); Delta(3)-Delta(2)-enoyl-CoA isomerase (EC 5.3.3.8). Genes: EHHADH (A0A452TEM6)
  a (3S)-3-hydroxyacyl-CoA + NAD(+) = a 3-oxoacyl-CoA + NADH + H(+) [RHEA:22432]
  a 4-saturated-(3S)-3-hydroxyacyl-CoA = a (3E)-enoyl-CoA + H2O [RHEA:20724]
  a (3E)-enoyl-CoA = a 4-saturated (2E)-enoyl-CoA [RHEA:45228]
  a (3Z)-enoyl-CoA = a 4-saturated (2E)-enoyl-CoA [RHEA:45900]
  (3S)-hydroxyhexadecanoyl-CoA + NAD(+) = 3-oxohexadecanoyl-CoA + NADH + H(+) [RHEA:31159]
  (3S)-hydroxyhexanoyl-CoA = (2E)-hexenoyl-CoA + H2O [RHEA:30547]
  (3S)-hydroxydecanoyl-CoA = (2E)-decenoyl-CoA + H2O [RHEA:31191]
  (3S)-hydroxydecanoyl-CoA + NAD(+) = 3-oxodecanoyl-CoA + NADH + H(+) [RHEA:31187]
  (3E)-decenoyl-CoA = (2E)-decenoyl-CoA [RHEA:45752]
  (3E)-hexenoyl-CoA = (2E)-hexenoyl-CoA [RHEA:45736]
  (3S)-hydroxyhexadecanoyl-CoA = (2E)-hexadecenoyl-CoA + H2O [RHEA:31163]
  (3E,5Z)-tetradecadienoyl-CoA = (2E,5Z)-tetradecadienoyl-CoA [RHEA:47464]
  (3E,5Z)-octadienoyl-CoA = (2E,5Z)-octadienoyl-CoA [RHEA:49932]
  (3Z)-hexenoyl-CoA = (2E)-hexenoyl-CoA [RHEA:45748]
  (2S,3S)-3-hydroxy-2-methylbutanoyl-CoA = (2E)-2-methylbut-2-enoyl-CoA + H2O [RHEA:31119]
  (3S)-hydroxyhexadecanedioyl-CoA + NAD(+) = 3-oxohexadecanedioyl-CoA + NADH + H(+) [RHEA:40267]
  (2E)-hexadecenedioyl-CoA + H2O = (3S)-hydroxyhexadecanedioyl-CoA [RHEA:40259]
Member: enoyl-CoA hydratase 2 (EC 4.2.1.119); (3R)-hydroxyacyl-CoA dehydrogenase (EC 1.1.1.n12); 3alpha,7alpha,12alpha-trihydroxy-5beta-cholest-24-enoyl-CoA hydratase (EC 4.2.1.107). Genes: HSD17B4 (A0A384CQZ1)
  a (3R)-3-hydroxyacyl-CoA = a (2E)-enoyl-CoA + H2O [RHEA:26526]
  a (3R)-3-hydroxyacyl-CoA + NAD(+) = a 3-oxoacyl-CoA + NADH + H(+) [RHEA:32711]
  (24R,25R)-3alpha,7alpha,12alpha,24-tetrahydroxy-5beta-cholestan-26-oyl-CoA = (24E)-3alpha,7alpha,12alpha-trihydroxy-5beta-cholest-24-en-26-oyl-CoA + H2O [RHEA:18933]
  (3R)-hydroxyhexadecanedioyl-CoA + NAD(+) = 3-oxohexadecanedioyl-CoA + NADH + H(+) [RHEA:40263]
  (3R)-hydroxyhexadecanoyl-CoA + NAD(+) = 3-oxohexadecanoyl-CoA + NADH + H(+) [RHEA:40243]
  (2E)-hexadecenedioyl-CoA + H2O = (3R)-hydroxyhexadecanedioyl-CoA [RHEA:40255]
  (24R,25R)-3alpha,7alpha,12alpha,24-tetrahydroxy-5beta-cholestan-26-oyl-CoA + NAD(+) = 3alpha,7alpha,12alpha-trihydroxy-24-oxo-5beta-cholestan-26-oyl-CoA + NADH + H(+) [RHEA:47088]
  (3R)-3-hydroxydecanoyl-CoA + NAD(+) = 3-oxodecanoyl-CoA + NADH + H(+) [RHEA:45832]
  (3R)-hydroxyoctanoyl-CoA + NAD(+) = 3-oxooctanoyl-CoA + NADH + H(+) [RHEA:40191]
  (3R)-3-hydroxydecanoyl-CoA = (2E)-decenoyl-CoA + H2O [RHEA:45992]
  (3R)-hydroxyhexadecanoyl-CoA = (2E)-hexadecenoyl-CoA + H2O [RHEA:39159]
  (2E)-octenoyl-CoA + H2O = (3R)-hydroxyoctanoyl-CoA [RHEA:40187]
Member. Genes: ECH1 (A0A384BXC2)
  (3E,5Z,8Z,11Z,14Z)-eicosapentaenoyl-CoA = (2E,4E,8Z,11Z,14Z)-eicosapentaenoyl-CoA [RHEA:45224]
  (3E,5Z)-octadienoyl-CoA = (2E,4E)-octadienoyl-CoA [RHEA:45244]

Pathway: fatty acid beta-oxidation (lipid metabolism) in Ursus maritimus.
